L-arabinose degradation via L-ribulose in Fontibacillus phaseoli

Class: Carbohydrate degradation. Proteins placed by automatic annotation (unreviewed entries).

Sub-pathway: D-xylulose 5-phosphate from L-arabinose (bacterial route)
Step 1 of 3: L-arabinose isomerase (EC 5.3.1.4). Genes: araA (DFP94_1011391, A0A369BQ83)
  beta-L-arabinopyranose = L-ribulose [RHEA:14821]
Step 2 of 3: ribulokinase (EC 2.7.1.16). Genes: araB (DFP94_1011155, A0A369BSI4)
  D-ribulose + ATP = D-ribulose 5-phosphate + ADP + H(+) [RHEA:17601]
  L-ribulose + ATP = L-ribulose 5-phosphate + ADP + H(+) [RHEA:22072]
